Organism: Hymenobacter jeollabukensis. Proteins placed by automatic annotation (unreviewed entries).

Sub-pathway: sn-glycerol 3-phosphate from glycerol
Step 1 of 1: glycerol kinase (EC 2.7.1.30). Genes: glpK (FDY95_10730, A0A5R8WRF0)
  glycerol + ATP = sn-glycerol 3-phosphate + ADP + H(+) [RHEA:21644]

Pathway: glycerol degradation via glycerol kinase pathway (polyol metabolism) in Hymenobacter jeollabukensis.
